Aminosugar metabolism in Lachnospiraceae nov ERR2221266
Subsystem of AGORA2 Lachnospiraceae nov ERR2221266, a genome-scale metabolic model of Lachnospiraceae nov ERR2221266, version 2.01. It holds 10 reactions and 12 genes.
Reactions are grouped by the subsystem they have in other AGORA2 strains.

reaction | equation | compartment | EC | gene rule | PMID
AGDC: N-Acetylglucosamine-6-Phosphate Deacetylase | N-acetyl-D-glucosamine 6-phosphate(2-) + H2O -> Acetate + D-Glucosamine 6-phosphate | cytoplasm | 3.5.1.25 | ERR2221266.contigs.RAST.CDS.1654 or ERR2221266.contigs.RAST.CDS.838 | -
G6PDA: Glucosamine-6-Phosphate Deaminase | D-Glucosamine 6-phosphate + H2O -> D-Fructose 6-phosphate + Ammonium | cytoplasm | 3.5.99.6 | ERR2221266.contigs.RAST.CDS.784 or ERR2221266.contigs.RAST.CDS.837 or ERR2221266.contigs.RAST.CDS.1653 | -
GF6PTA: Glutamine-Fructose-6-Phosphate Transaminase | D-Fructose 6-phosphate + L-glutamine -> D-Glucosamine 6-phosphate + L-glutamate | cytoplasm | 2.6.1.16 | ERR2221266.contigs.RAST.CDS.1688 | -
AHEXASE3: Hexosaminidase | N,N-diacetylchitobiose + H2O <-> 2 N-acetyl-D-glucosamine | cytoplasm | 3.2.1.52 | ERR2221266.contigs.RAST.CDS.200 | -
UAGDP: UDP-N-Acetylglucosamine Diphosphorylase | N-Acetyl-D-glucosamine 1-phosphate + H+ + UTP -> Diphosphate + UDP-N-acetyl-alpha-D-glucosamine(2-) | cytoplasm | 2.7.7.23 | (unknown gene and ERR2221266.contigs.RAST.CDS.1689) or ERR2221266.contigs.RAST.CDS.1676 | -
UAG2E: UDP-N-acetylglucosamine 2-epimerase | UDP-N-acetyl-alpha-D-glucosamine(2-) <-> UDP-N-acetyl-D-mannosamine | cytoplasm | 5.1.3.14 | - | -
UACMAMAT: beta-1,4-N-acetylmannosaminyltransferase | UDP-N-acetyl-D-mannosamine + Undecaprenyl diphospho N-acetyl-glucosamine <-> N-Acetyl-beta-D-mannosaminyl-1,4-N-acetyl-D- glucosaminyldiphosphoundecaprenol + H+ + UDP | cytoplasm | 2.4.1.187 | - | -
UAG4E: UDP-N-Acetylglucosamine 4-Epimerase | UDP-N-acetyl-alpha-D-glucosamine(2-) <-> UDP-N-acetyl-D-galactosamine(2-) | cytoplasm | 5.1.3.7 | ERR2221266.contigs.RAST.CDS.757 | -
UAGCVT_r: UDP-N-acetylglucosamine 1-carboxyvinyltransferase (EC 2.5.1.7) | Phosphoenolpyruvate + UDP-N-acetyl-alpha-D-glucosamine(2-) <-> phosphate + UDP-N-acetyl-3-O-(1-carboxyvinyl)-D-glucosamine | cytoplasm | 2.5.1.7 | ERR2221266.contigs.RAST.CDS.1081 | -
UDPGALM: UDPgalactopyranose mutase | UDP-D-galactose(2-) -> UDP-D-galacto-1,4-furanose | cytoplasm | 5.4.99.9 | ERR2221266.contigs.RAST.CDS.1009 | -

Genes: ERR2221266.contigs.RAST.CDS.1654, ERR2221266.contigs.RAST.CDS.838, ERR2221266.contigs.RAST.CDS.200, ERR2221266.contigs.RAST.CDS.784, ERR2221266.contigs.RAST.CDS.837, ERR2221266.contigs.RAST.CDS.1653, ERR2221266.contigs.RAST.CDS.1688, ERR2221266.contigs.RAST.CDS.757, ERR2221266.contigs.RAST.CDS.1081, ERR2221266.contigs.RAST.CDS.1689, ERR2221266.contigs.RAST.CDS.1676, ERR2221266.contigs.RAST.CDS.1009